External stimuli response > toxic compounds
Elaeis guineensis, MapMan bin assignment (PLAZA 5.0)

Identifier: 26.7
Parent bin: External stimuli response
Child terms with annotated genes: External stimuli response > toxic compounds > heavy metal (4); External stimuli response > toxic compounds > arsenic (8)

External stimuli response > toxic compounds > heavy metal (4):
- p5.00_sc00135_p0020
- p5.00_sc00069_p0073
- p5.00_sc00098_p0027
- p5.00_sc00098_p0026

External stimuli response > toxic compounds > arsenic (8):
p5.00_sc00013_p0215, p5.00_sc00014_p0131, p5.00_sc00076_p0036, p5.00_sc00097_p0030, p5.00_sc00121_p0106, p5.00_sc00143_p0011, p5.00_sc00234_p0002, p5.00_sc00284_p0008
